EMBL GEMs Clostridium citroniae WAL 17108: Methylglyoxal Metabolism
Organism: Clostridium citroniae WAL 17108
5 reactions and 10 genes.
The model file names no subsystems; reactions are grouped by the subsystem or pathway that their identifiers have in BiGG, VMH, KEGG or MetaCyc, so a group may be only a fragment of its pathway.

- H+ + D-Lactaldehyde + NADH ⇌ (R)-Propane-1,2-diol + NAD+ in the cytosol. Lacaldehyde reductase (R-propane-1,2-diol forming) (EC 1.1.1.77), encoded by fucO [WP_007860686_1].
- Dihydroxyacetone phosphate → Methylglyoxal + Phosphate in the cytosol. Methylglyoxal synthase (EC 4.2.3.3), encoded by ABID13_RS08740 [WP_007862008_1] or mgsA [WP_007864855_1] (can also be spontaneous).
- H+ + Methylglyoxal + NADPH → Acetol + NADP+ in the cytosol. Aldose reductase (methylglyoxal) (EC 1.1.1.-), encoded by WP_007860649.1 or WP_007861683.1 or WP_007861890.1 or WP_007865738.1.
- Reduced glutathione + Methylglyoxal → (R)-S-Lactoylglutathione in the cytosol. Lactoylglutathione lyase (EC 4.4.1.5), encoded by ABID13_RS25960 [WP_007858152_1].
- H2O + (R)-S-Lactoylglutathione → Reduced glutathione + H+ + D-Lactate in the cytosol. Hydroxyacylglutathione hydrolase (EC 3.1.2.6), encoded by WP_007862211.1 or WP_007871384.1.